(S)-3-hydroxy-3-methylglutaryl-CoA degradation in Lachnellula willkommii

Class: Metabolic intermediate metabolism. Proteins placed by automatic annotation (unreviewed entries).

Sub-pathway: acetoacetate from (S)-3-hydroxy-3-methylglutaryl-CoA
Step 1 of 1: hydroxymethylglutaryl-CoA lyase (EC 4.1.3.4). Genes: liuE (LAWI1_G004190, A0A559M6H1), HMGCL (LAWI1_G000452, A0A559MLW9)
  (3S)-3-hydroxy-3-methylglutaryl-CoA = acetoacetate + acetyl-CoA [RHEA:24404]
